# Wolman disease pathway

Organism: Chinchilla lanigera
Source: Rat Genome Database Pathway Ontology annotations
Evidence codes: ISO sequence orthology

A severe form of lipid storage disease in infants caused by deficiency of acid lipase.

Genes annotated directly: ISO from SMPDB (21):
- Ebp (EBP cholestenol delta-isomerase)
- Msmo1 (methylsterol monooxygenase 1)
- Mvd (mevalonate diphosphate decarboxylase)
- LOC102027002 (lanosterol 14-alpha demethylase)
- Fdft1 (farnesyl-diphosphate farnesyltransferase 1)
- Tm7sf2 (transmembrane 7 superfamily member 2)
- Mvk (mevalonate kinase)
- Fdps (farnesyl diphosphate synthase)
- Hsd17b7 (hydroxysteroid 17-beta dehydrogenase 7)
- Acat2 (acetyl-CoA acetyltransferase 2)
- Hmgcr (3-hydroxy-3-methylglutaryl-CoA reductase)
- Sqle (squalene epoxidase)
- Pmvk (phosphomevalonate kinase)
- Nsdhl (NAD(P) dependent 3-beta-hydroxysteroid dehydrogenase NSDHL)
- Sc5d (sterol-C5-desaturase)
- Lss (lanosterol synthase)
- Lipa (lipase A, lysosomal acid type)
- Hmgcs1 (3-hydroxy-3-methylglutaryl-CoA synthase 1)
- Ggps1 (geranylgeranyl diphosphate synthase 1)
- Soat1 (sterol O-acyltransferase 1)
- Dhcr24 (24-dehydrocholesterol reductase)

Identifier: PW:0001586
Synonyms: Acid esterase deficiency pathway; Acid lipase deficiency pathway; Wolman's disease pathway; Wolman's or triglyceride storage type III disease pathway; Wolman xanthomatosis pathway; Xanthomatosis, familial pathway
Parent terms: is a cholesterol ester storage disease pathway
